Organism: Talaromyces marneffei ATCC 18224. Proteins placed by automatic annotation (unreviewed entries).

Member: glutamate synthase (NADH) (EC 1.4.1.14). Genes: PMAA_097140 (B6QIC8)
  2 L-glutamate + NAD(+) = L-glutamine + 2-oxoglutarate + NADH + H(+) [RHEA:13753]

Pathway: nitrogen metabolism (energy metabolism) in Talaromyces marneffei ATCC 18224.
